A KEGG organism pathway
Organism: Enterobacter mori (Prokaryotes > Bacteria > Enterobacteria > Enterobacter)
Projected from a reference pathway through KEGG orthologs, so not all of it need apply to this organism.

## Genes
- sbcB (L6Y89_14080): exodeoxyribonuclease I [K01141; EC 3.1.11.1]
- ligB (L6Y89_00420): NAD-dependent DNA ligase LigB [K01972; EC 6.5.1.2]
- ligA (L6Y89_15600): NAD-dependent DNA ligase LigA [K01972; EC 6.5.1.2]
- dnaE (L6Y89_03930): DNA polymerase III subunit alpha [K02337; EC 2.7.7.7]
- dnaN (L6Y89_00010): DNA polymerase III subunit beta [K02338; EC 2.7.7.7]
- holC (L6Y89_19690): DNA polymerase III subunit chi [K02339; EC 2.7.7.7]
- holA (L6Y89_05955): DNA polymerase III subunit delta [K02340; EC 2.7.7.7]
- holB (L6Y89_08305): DNA polymerase III subunit delta' [K02341; EC 2.7.7.7]
- dnaQ (L6Y89_04090): DNA polymerase III subunit epsilon [K02342; EC 2.7.7.7]
- dnaX (L6Y89_05035): DNA polymerase III subunit gamma/tau [K02343; EC 2.7.7.7]
- L6Y89_02990: DNA polymerase III subunit psi [K02344; EC 2.7.7.7]
- L6Y89_12960: DNA polymerase III subunit theta [K02345; EC 2.7.7.7]
- ssb1 (L6Y89_01425): single-stranded DNA-binding protein SSB1 [K03111]
- mutS (L6Y89_17115): DNA mismatch repair protein MutS [K03555]
- mutL (L6Y89_01875): DNA mismatch repair endonuclease MutL [K03572]
- mutH (L6Y89_17490): DNA mismatch repair endonuclease MutH [K03573]
- xseA (L6Y89_15970): exodeoxyribonuclease VII large subunit [K03601; EC 3.1.11.6]
- xseB (L6Y89_04725): exodeoxyribonuclease VII small subunit [K03602; EC 3.1.11.6]
- uvrD (L6Y89_00780): DNA helicase II [K03657; EC 5.6.2.4]
- L6Y89_09810: UvrD-helicase domain-containing protein [K03657; EC 5.6.2.4]
- L6Y89_18955: DNA adenine methylase [K06223; EC 2.1.1.72]
- dam (L6Y89_20480): adenine-specific DNA-methyltransferase [K06223; EC 2.1.1.72]
- recJ (L6Y89_17810): single-stranded-DNA-specific exonuclease RecJ [K07462; EC 3.1.-.-]
- exoX (L6Y89_12970): exodeoxyribonuclease X [K10857; EC 3.1.11.-]

The pathway described above: Mismatch repair - Enterobacter mori
KEGG pathway emor03430
Class: Genetic Information Processing > Replication and repair
